Pentose and glucuronate interconversion in Jannaschia aquimarina

Class: Carbohydrate metabolism. Proteins placed by automatic annotation (unreviewed entries).

Member: glucuronate isomerase (EC 5.3.1.12). Genes: uxaC (jaqu_33160, A0A0D1EDH6)
  D-glucuronate = D-fructuronate [RHEA:13049]
Member: mannonate dehydratase (EC 4.2.1.8). Genes: uxuA (jaqu_33210, A0A0D1EDI0)
  D-mannonate = 2-dehydro-3-deoxy-D-gluconate + H2O [RHEA:20097]
